A KEGG organism pathway
Organism: Echinococcus granulosus (hydatid tapeworm) (Eukaryotes > Animals > other Protostomes > Flatworms)
Genes are placed on KEGG's reference pathway by orthology. The organism may not use every step.
Only part of this genome's gene assignments is listed here.

[Reaction sequence 1]
1) Sphingosine => Sphingosine 1-phosphate. Sphingosine + ATP <=> Sphingosine 1-phosphate + ADP (R01926, EC 2.7.1.91). Catalysed by sphingosine kinase: EGR_07693.
2) Sphingosine 1-phosphate => Ethanolamine phosphate. Sphingosine 1-phosphate <=> Ethanolamine phosphate + Hexadecenal (R06516, EC 4.1.2.27). Catalysed by sphinganine-1-phosphate aldolase: EGR_02861.

[Reaction sequence 2 (genes listed for only part of it)]
1) Palmitoyl-CoA => 3-Dehydrosphinganine. Palmitoyl-CoA + L-Serine <=> 3-Dehydrosphinganine + CoA + CO2 (R01281, EC 2.3.1.50). Catalysed by serine palmitoyltransferase: EGR_07406, EGR_09456.
2) 3-Dehydrosphinganine => Sphinganine. Reaction R02978.
3) Sphinganine => Dihydroceramide. Acyl-CoA + Sphinganine <=> CoA + Dihydroceramide (R06517, EC 2.3.1.291, 2.3.1.299). Catalysed by sphingoid base N-stearoyltransferase: EGR_06452, EGR_07977; sphingoid base N-palmitoyltransferase: EGR_07006.
4) Dihydroceramide => N-Acylsphingosine. Reaction R06519.
5) N-Acylsphingosine => Sphingosine. N-Acylsphingosine + H2O <=> Fatty acid + Sphingosine (R01494, EC 3.5.1.23). Catalysed by neutral ceramidase: EGR_06583.

[Further reactions]
- N-Acylsphingosine => Glucosylceramide. UDP-glucose + N-Acylsphingosine <=> UDP + Glucosylceramide (R01497, EC 2.4.1.80). Catalysed by ceramide glucosyltransferase: EGR_06715.
- Dihydroceramide => Sphinganine. Dihydroceramide + H2O <=> Fatty acid + Sphinganine (R06518, EC 3.5.1.23). Catalysed by neutral ceramidase: EGR_06583.
- Sphinganine => Sphinganine 1-phosphate. ATP + Sphinganine <=> ADP + Sphinganine 1-phosphate (R02976, EC 2.7.1.91). Catalysed by sphingosine kinase: EGR_07693.
- Sphinganine 1-phosphate => Ethanolamine phosphate. Sphinganine 1-phosphate <=> Ethanolamine phosphate + Hexadecanal (R02464, EC 4.1.2.27). Catalysed by sphinganine-1-phosphate aldolase: EGR_02861.
- Sphinganine 1-phosphate => Sphinganine. Sphinganine 1-phosphate + H2O <=> Sphinganine + Orthophosphate (R06520, EC 3.1.3.4). Catalysed by phospholipid phosphatase: EGR_09388, EGR_10190.
- Phytoceramide => Phytosphingosine. Phytoceramide + H2O <=> Fatty acid + Phytosphingosine (R06528, EC 3.5.1.23). Catalysed by neutral ceramidase: EGR_06583.
- Ceramide 1-phosphate => N-Acylsphingosine. Ceramide 1-phosphate + H2O <=> N-Acylsphingosine + Orthophosphate (R06522, EC 3.1.3.4). Catalysed by phospholipid phosphatase: EGR_09388, EGR_10190.
- N-Acylsphingosine => Ceramide phosphoethanolamine. Phosphatidylethanolamine + N-Acylsphingosine <=> Ceramide phosphoethanolamine + 1,2-Diacyl-sn-glycerol (R13541, EC 2.7.8.48). Catalysed by ceramide phosphoethanolamine synthase / phosphatidylethanolamine phospholipase C: EGR_01757.
- Sphingosine => N-Acylsphingosine. Acyl-CoA + Sphingosine <=> CoA + N-Acylsphingosine (R01496, EC 2.3.1.291, 2.3.1.299). Catalysed by sphingoid base N-stearoyltransferase: EGR_06452, EGR_07977; sphingoid base N-palmitoyltransferase: EGR_07006.
- Glucosylceramide => N-Acylsphingosine. Glucosylceramide + H2O <=> D-Glucose + N-Acylsphingosine (R01498, EC 3.2.1.45). Catalysed by non-lysosomal glucosylceramidase: EGR_01291, EGR_06717.
- Gangliotriaosylceramide-II3 sulfate => Lactosylceramide sulfate. Gangliotriaosylceramide-II3 sulfate + H2O <=> Lactosylceramide sulfate + N-Acetyl-D-galactosamine (R12963, EC 3.2.1.52). Catalysed by hexosaminidase: EGR_00505.
- Sphingosine 1-phosphate => Sphingosine. Sphingosine 1-phosphate + H2O <=> Sphingosine + Orthophosphate (R06521, EC 3.1.3.4). Catalysed by phospholipid phosphatase: EGR_09388, EGR_10190.
- Globoside => alpha-D-Galactosyl-(1->4)-beta-D-galactosyl-(1->4)-beta-D-glucosyl-(1<->1)-ceramide. alpha-D-Galactosyl-(1->4)-beta-D-galactosyl-(1->4)-beta-D-glucosyl-(1<->1)-ceramide + N-Acetyl-D-galactosamine <=> Globoside + H2O (R04184, EC 3.2.1.52). Catalysed by hexosaminidase: EGR_00505.
- N-Acetyl-D-galactosaminyl-(N-acetylneuraminyl)-D-galactosyl-D-glucosylceramide => GM3. N-Acetyl-D-galactosaminyl-(N-acetylneuraminyl)-D-galactosyl-D-glucosylceramide + H2O <=> GM3 + N-Acetyl-D-galactosamine (R04586, EC 3.2.1.52). Catalysed by hexosaminidase: EGR_00505.
- GA2 => Lactosylceramide. GA2 + H2O <=> Lactosylceramide + N-Acetyl-D-galactosamine (R03492, EC 3.2.1.52). Catalysed by hexosaminidase: EGR_00505.
- D-Glucosylsphingosine => Sphingosine. D-Glucosylsphingosine + H2O <=> D-Glucose + Sphingosine (R13178, EC 3.2.1.45). Catalysed by non-lysosomal glucosylceramidase: EGR_01291, EGR_06717.

[Other genes on the map]
- EGR_04531: saposin [K12382]

Name of this pathway: Sphingolipid metabolism - Echinococcus granulosus (hydatid tapeworm)
KEGG pathway egl00600
Class: Metabolism > Lipid metabolism

[Modules complete in this genome]
- Sphingosine degradation (M00100)
